L-valine biosynthesis in Paracoccus seriniphilus

Class: Amino-acid biosynthesis. Proteins placed by automatic annotation (unreviewed entries).

Sub-pathway: L-valine from pyruvate
Step 1 of 4: acetolactate synthase (EC 2.2.1.6). Genes: SAMN05444959_102415 (A0A239PNL9), SAMN05444959_102416 (A0A239PPS2)
  2 pyruvate + H(+) = (2S)-2-acetolactate + CO2 [RHEA:25249]
Step 2 of 4: ketol-acid reductoisomerase (NADP(+)) (EC 1.1.1.86); ketol-acid reductoisomerase [NAD(P)(+)] (EC 1.1.1.383). Genes: ilvC (SAMN05444959_101310, A0A239PMK0)
  (2R)-2,3-dihydroxy-3-methylbutanoate + NADP(+) = (2S)-2-acetolactate + NADPH + H(+) [RHEA:22068]
  (2R,3R)-2,3-dihydroxy-3-methylpentanoate + NADP(+) = (S)-2-ethyl-2-hydroxy-3-oxobutanoate + NADPH + H(+) [RHEA:13493]
Step 3 of 4: dihydroxy-acid dehydratase (EC 4.2.1.9). Genes: ilvD (SAMN05444959_101307, A0A239PM90)
  (2R,3R)-2,3-dihydroxy-3-methylpentanoate = (S)-3-methyl-2-oxopentanoate + H2O [RHEA:27694]
  (2R)-2,3-dihydroxy-3-methylbutanoate = 3-methyl-2-oxobutanoate + H2O [RHEA:24809]
Step 4 of 4: branched-chain-amino-acid transaminase (EC 2.6.1.42). Genes: ilvE (SAMN05444959_101193, A0A239PNA4)
  L-valine + 2-oxoglutarate = 3-methyl-2-oxobutanoate + L-glutamate [RHEA:24813]
  L-leucine + 2-oxoglutarate = 4-methyl-2-oxopentanoate + L-glutamate [RHEA:18321]
  L-isoleucine + 2-oxoglutarate = (S)-3-methyl-2-oxopentanoate + L-glutamate [RHEA:24801]
